One subsystem of EMBL GEMs Spiribacter curvatus UAH SP71, a genome-scale metabolic model of Spiribacter curvatus UAH SP71: 6 reactions and 4 genes.
The model file names no subsystems; reactions are grouped by the subsystem or pathway that their identifiers have in BiGG, VMH, KEGG or MetaCyc, so a group may be only a fragment of its pathway.

1. Hydroxymethylpyrimidine kinase (CTP)
   4-Amino-5-hydroxymethyl-2-methylpyrimidine + CTP → 4-Amino-2-methyl-5-phosphomethylpyrimidine + CDP + H+  (cytosol)
   Genes: WP_023366581.1

2. Hydroxymethylpyrimidine kinase (UTP)
   4-Amino-5-hydroxymethyl-2-methylpyrimidine + UTP → 4-Amino-2-methyl-5-phosphomethylpyrimidine + H+ + UDP  (cytosol)
   Genes: WP_023366581.1

3. Hydroxymethylpyrimidine kinase (GTP)
   4-Amino-5-hydroxymethyl-2-methylpyrimidine + GTP → 4-Amino-2-methyl-5-phosphomethylpyrimidine + GDP + H+  (cytosol)
   Genes: WP_023366581.1

4. 2C-methyl-D-erythritol 2,4 cyclodiphosphate dehydratase
   2-C-methyl-D-erythritol 2,4-cyclodiphosphate + H+ + Ferredoxin (reduced form 4:2) → 1-hydroxy-2-methyl-2-(E)-butenyl 4-diphosphate + H2O + Ferredoxin (oxidized form 4:2)  (cytosol)
   Genes: WP_023366575.1

5. 5,10-methylenetetrahydrofolate reductase (FADH2), EC 1.7.99.5
   FADH2 + H+ + 5,10-Methylenetetrahydrofolate → 5-Methyltetrahydrofolate + FAD  (cytosol)
   Genes: WP_023365056.1

6. Phosphopantothenate-cysteine ligase, EC 6.3.2.5
   D-4'-Phosphopantothenate + CTP + L-Cysteine → N-((R)-4-Phosphopantothenoyl)-L-cysteine + CDP + H+ + Phosphate  (cytosol)
   Genes: WP_023365195.1

Subsystem: Vitamins and Cofactor Biosynthesis